One subsystem of EMBL GEMs Bacillus glycinifermentans, a genome-scale metabolic model of Bacillus glycinifermentans: 4 reactions and 4 genes.
The model file names no subsystems; reactions are grouped by the subsystem or pathway that their identifiers have in BiGG, VMH, KEGG or MetaCyc, so a group may be only a fragment of its pathway.

1. Adenylate kinase (Inorganic triphosphate), EC 2.7.4.3
   AMP + Inorganic triphosphate ⇌ ADP + Diphosphate  (cytosol)
   Genes: EQZ20_RS00850 [WP_046128880_1]

2. CMP deaminase, EC 3.5.4.12
   CMP + H+ + H2O → Ammonium + UMP  (cytosol)
   Genes: EQZ20_RS15210 [WP_046131765_1]

3. CTP synthase  NH3, EC 6.3.4.2
   ATP + Ammonium + UTP → ADP + CTP + 2 H+ + Phosphate  (cytosol)
   Genes: EQZ20_RS22595 [WP_046130280_1]

4. 5-Methylcytosine aminohydrolase, EC 3.5.4.1
   H+ + H2O + 5-Methylcytosine ⇌ Ammonium + Thymine  (cytosol)
   Genes: tadA [WP_046131377_1]

Genes: EQZ20_RS00850, EQZ20_RS15210, EQZ20_RS22595, tadA

Subsystem: Nucleotide Metabolism